Metabolic network rhea_STRCO of Streptomyces coelicolor (strain ATCC BAA-471 / A3(2) / M145): one group of reactions.

- cyclic dehypoxanthinyl futalosine synthase: 5'-deoxyadenosine + H(+) + cyclic dehypoxanthinylfutalosinate + L-methionine <=> S-adenosyl-L-methionine + dehypoxanthine futalosine [generic compartment 1]. Genes: SCO4550

Group: Oxidoreductases: catalyzing the reaction X-H + Y-H = 'X-Y' (EC 1.21)
